MapMan bin: 14 > 3 > 4 > 2 > 9
Species: Solanum tuberosum
Database: MapMan bin assignment (Mercator4 v7, UniTato)
Identifier: 14.3.4.2.9
Parent bin: RNA biosynthesis > RNA polymerase II-dependent transcription > transcription co-activation > TFIId complex

Genes assigned to this bin (2):
- Soltu.DM.02G023990
- Soltu.DM.04G032010
